Betaine biosynthesis via choline pathway in Caballeronia concitans

Class: Amine and polyamine biosynthesis. Proteins placed by automatic annotation (unreviewed entries).

Sub-pathway: betaine from betaine aldehyde
Step 1 of 1: betaine-aldehyde dehydrogenase (EC 1.2.1.8); choline dehydrogenase (EC 1.1.99.1). Genes: betA (AWB72_01516, A0A658QU05)
  betaine aldehyde + NAD(+) + H2O = glycine betaine + NADH + 2 H(+) [RHEA:15305]
  choline + A = betaine aldehyde + AH2 [RHEA:17433]
Step 1 of 1: betaine-aldehyde dehydrogenase (EC 1.2.1.8). Genes: betB (AWB72_01515, A0A658QUA4)
  betaine aldehyde + NAD(+) + H2O = glycine betaine + NADH + 2 H(+) [RHEA:15305]
  betaine aldehyde + NADP(+) + H2O = glycine betaine + NADPH + 2 H(+) [RHEA:30067]

Not placed at a step:
Other members. Genes: betI (AWB72_01514, A0A658QU80)
